Organism: Schrenkiella parvula
Source: MapMan bin assignment (PLAZA 5.0)

Genes assigned to this bin (2):
- Sp4g06130
- Sp6g15350

MapMan bin: Protein homeostasis > proteolysis > metallopeptidase activities > FtsH endopeptidase activities > FtsH mitochondrial protease complexes > component FtsH4/11
Identifier: 19.4.5.8.1.1
Parent bin: Protein homeostasis > proteolysis > metallopeptidase activities > FtsH endopeptidase activities > FtsH mitochondrial protease complexes
